Gut microbiome atlas model msp_0489: Reactions with no subsystem (part 1 of 3)
Organism: unclassified Blautia (metagenomic species pangenome msp_0489)
453 reactions.

reaction | equation | compartment | EC | gene rule | PMID
rxn00067: CoA:NAD+ oxidoreductase | NADH + H+ + CoA-disulfide => NAD + 2 CoA | cytosol | 1.8.1.14 | - | -
rxn00106: Triphosphate phosphohydrolase | Phosphate + PPi => H2O + Triphosphate | cytosol | 3.6.1.25, 3.6.1.1 | - | -
rxn00104: ATP:polyphosphate phosphotransferase | ADP + H+ + Triphosphate => ATP + PPi | cytosol | 2.7.4.1 | - | -
rxn10052: adenylate kinase (Inorganic triphosphate) | AMP + H+ + Triphosphate <=> ADP + PPi | cytosol | 2.7.4.3 | - | -
rxn00137: Adenosine 3',5'-bisphosphate 3'(2')-phosphohydrolase | H2O + Adenosine 3-5-bisphosphate => Phosphate + AMP + H+ | cytosol | 3.1.3.7 | - | -
rxn00142: S-Adenosyl-L-homocysteine aminohydrolase | NH3 + S-Inosyl-L-homocysteine => H2O + S-Adenosyl-homocysteine + H+ | cytosol | 3.5.4.28 | - | -
rxn02776: S-Adenosyl-L-methionine:uroporphyrin-III C-methyltransferase | 2 S-Adenosyl-L-methionine + 2 H+ + Uroporphyrin III <=> 2 S-Adenosyl-homocysteine + Sirohydrochlorin | cytosol | 2.1.1.107 | - | -
rxn04046: S-adenosyl-L-methionine:cobalt-factor-II C20-methyltransferase | S-Adenosyl-L-methionine + Cobalt-precorrin 2 <=> S-Adenosyl-homocysteine + H+ + Cobalt-precorrin 3 | cytosol | 2.1.1.151 | - | -
rxn09557: uroporphyrinogen methyltransferase | 2 S-Adenosyl-L-methionine + UroporphyrinogenIII <=> 2 S-Adenosyl-homocysteine + 4 H+ + Sirohydrochlorin | cytosol | 2.1.1.107 | - | -
rxn14328: S-adenosyl-L-methionine:dTDP-3-amino-3,4,6-trideoxy-D-glucoseN-methyltransferase (dTDP-D-desosamine-forming) | 2 S-Adenosyl-L-methionine + dTDP-3-amino-3,4,6-trideoxy-D-glucose <=> 2 S-Adenosyl-homocysteine + dTDP-alpha-D-desosamine | cytosol | 2.1.1.- | - | -
rxn12221: sirohydrochlorin ferrochelatase | Fe2+ + Sirohydrochlorin <=> 2 H+ + Siroheme | cytosol | - | - | -
Biomass_Bacteria | 54.613 H2O + 59.98 ATP + 0.001787 NAD + 4.5e-05 NADH + 0.000335 NADPH + 0.000112 NADP + 0.000168 CoA + 0.01128 NH3 + 0.000223 FAD + 0.000223 Pyridoxal phosphate + 0.000223 S-Adenosyl-L-methionine + 0.000279 Acetyl-CoA + 0.2557 L-Glutamate + 0.000223 Heme + 0.003008 Mn2+ + 0.5953 Glycine + 0.003008 Zn2+ + 0.4991 L-Alanine + 0.2091 GTP + 0.3334 L-Lysine + 0.2342 L-Aspartate + 0.000223 GSH + 0.00376 Sulfate + 0.2874 L-Arginine + 0.1298 CTP + 0.2557 L-Glutamine + 0.2097 L-Serine + 0.000223 TPP + 0.003008 Cu2+ + 0.1493 L-Methionine + 0.1401 UTP + 0.004512 Ca2+ + 0.05523 L-Tryptophan + 0.18 L-Phenylalanine + 0.134 L-Tyrosine + 3.1e-05 Malonyl-CoA + 9.8e-05 Succinyl-CoA + 0.08899 L-Cysteine + 0.000223 Tetrahydrofolate + 0.004512 Cl- + 0.4378 L-Leucine + 0.02481 dATP + 0.03327 Putrescine + 0.0921 L-Histidine + 0.000223 5-10-Methylenetetrahydrofolate + 0.2148 L-Proline + 0.2342 L-Asparagine + 0.003008 Co2+ + 0.4119 L-Valine + 0.2465 L-Threonine + 0.000223 10-Formyltetrahydrofolate + 0.000223 Chorismate + 0.000223 Riboflavin + 0.02561 dGTP + 0.007519 Mg + 0.006744 Spermidine + 0.2823 L-Isoleucine + 0.000223 5-Methyltetrahydrofolate + 0.02561 dCTP + 0.02481 TTP + 0.000223 Siroheme + 5.5e-05 Bactoprenyl diphosphate + 0.006767 Fe2+ + 0.006767 fe3 + 0.001345 two linked disacharide tripeptide murein units (uncrosslinked, middle of chain) + 0.000605 two disacharide linked murein units, tripeptide crosslinked tetrapeptide (A2pm->D-ala) (middle of chain) + 0.005381 two linked disacharide tetrapeptide murein units (uncrosslinked, middle of chain) + 0.005448 two disacharide linked murein units, tetrapeptide corsslinked tetrapeptide (A2pm->D-ala) (middle of chain) + 0.000673 three disacharide linked murein units (tetrapeptide crosslinked tetrapeptide (A2pm->D-ala) & tetrapeptide corsslinked tetrapeptide (A2pm->D-ala)) (middle of chain) => 59.81 ADP + 58.8062 Phosphate + 0.7498 PPi + 59.81 H+ + Biomass | cytosol | - | - | -
rxn00144: 2,3-Diaminopropionate ammonia-lyase | H2O + H+ + 2,3-Diaminopropionate => 2 NH3 + Pyruvate | cytosol | 4.3.1.15 | - | -
rxn00950: Cystathionine L-homocysteine-lyase (deaminating) | H2O + Cystathionine <=> NH3 + Pyruvate + Homocysteine | cytosol | 4.4.1.8 | - | -
rxn02185: 2-Acetolactate pyruvate-lyase (carboxylating) | TPP + ALCTT <=> Pyruvate + 2-Hydroxyethyl-ThPP | cytosol | 2.2.1.6 | - | -
rxn05938 | CoA + Pyruvate + Oxidizedferredoxin => CO2 + Acetyl-CoA + H+ + Reducedferredoxin | cytosol | 1.2.7.1 | - | -
rxn01133: Acetyl-CoA:maltose O-acetyltransferase | Acetyl-CoA + Maltose => CoA + Acetyl-maltose | cytosol | 2.3.1.79 | - | -
rxn01379: Acetyl-CoA:kanamycin-B N6'-acetyltransferase | Acetyl-CoA + Bekanamycin => CoA + H+ + N6'-Acetylkanamycin-B | cytosol | 2.3.1.82 | - | -
rxn05833: Acyl-CoA:acetate CoA-transferase | Acetate + Acyl-CoA <=> Acetyl-CoA + Alkanate | cytosol | 2.8.3.8 | - | -
rxn06190: Acyl-CoA:beta-D-galactoside 6-acetyltransferase | Acetyl-CoA + beta-D-Galactoside => CoA + 6-Acetyl-beta-D-galactoside | cytosol | 2.3.1.18 | - | -
rxn06673: Acetyl-CoA:carbon-dioxide ligase (ADP-forming) | Acetyl-CoA + Carboxybiotin-carboxyl-carrier protein => Malonyl-CoA + Holo-[carboxylase] | cytosol | 6.4.1.2 | - | -
rxn06672: biotin-carboxyl-carrier-protein:carbon-dioxide ligase (ADP-forming) | ATP + H2CO3 + Holo-[carboxylase] <=> ADP + Phosphate + H+ + Carboxybiotin-carboxyl-carrier protein | cytosol | 6.3.4.14 | - | -
rxn08607: D-glucose O-acetyltransferase | Acetyl-CoA + D-Glucose => CoA + 6-Acetyl-D-glucose | cytosol | 2.3.1.79 | - | -
rxn08733: Acetyl-CoA:hexanoate-CoA transferase | Acetyl-CoA + Hexanoate <=> Acetate + Hexanoyl-CoA | cytosol | 2.8.3.8 | - | -
rxn14087: acetyl-[acyl-carrier-protein]: malonateS-[acyl-carrier-protein]transferase | Malonate + Acetyl-ACP <=> Acetate + Malonyl-acyl-carrierprotein- | cytosol | 2.3.1.187 | - | -
rxn09265: Spermidine acetyltransferase (N8) | Acetyl-CoA + Spermidine => CoA + H+ + N8-Acetylspermidine | cytosol | 2.3.1.57 | - | -
rxn09949: Spermidine acetyltransferase (spermine) | 2 Acetyl-CoA + Spermine => 2 CoA + 2 H+ + N1,N12-Diacetylspermine | cytosol | 2.3.1.57 | - | -
rxn14279: acetyl-CoA:phosphinothricin N-acetyltransferase | Acetyl-CoA + Phosphinothricin <=> CoA + N-Acetylphinothricin | cytosol | 2.3.1.183 | - | -
rxn05760: L-Glutamate:ferredoxin oxidoreductase (transaminating) | 2 L-Glutamate + Oxidizedferredoxin <=> 2-Oxoglutarate + L-Glutamine + 2 H+ + Reducedferredoxin | cytosol | 1.4.7.1 | - | -
rxn02339: 4-Hydroxy-L-glutamate:2-oxoglutarate aminotransferase | 2-Oxoglutarate + 4-Hydroxy-L-glutamate <=> L-Glutamate + 4-Hydroxy-2-oxoglutarate | cytosol | 2.6.1.23, 2.6.1.1 | - | -
rxn01210: 10-Formyltetrahydrofolate:L-glutamate ligase (ADP-forming) | ATP + L-Glutamate + 10-Formyltetrahydrofolate => ADP + Phosphate + H+ + 10-Formyl-THF-L-glutamate | cytosol | 6.3.2.12, 6.3.2.17 | - | -
rxn06882: 10-Formyltetrahydrofolyl L-glutamate:L-glutamate gamma-ligase | ATP + L-Glutamate + 10-Formyl-THF-L-glutamate => ADP + Phosphate + H+ + 10-Formyl-THF-polyglutamate | cytosol | 6.3.2.17 | - | -
rxn02792: (5-Glutamyl)-peptide:amino-acid 5-glutamyltransferase | L-Glutamate + H+ + L-3-Cyanoalanine => H2O + CO2 + gamma-Glutamyl-3-aminopropiononitrile | cytosol | 2.3.2.2 | - | -
rxn06528: (5-Glutamyl)-peptide:amino-acid 5-glutamyltransferase | H2O + R-S-Glutathione <=> L-Glutamate + R-S-Alanylglycine | cytosol | 2.3.2.2 | - | -
rxn05794: Oxalosuccinate:NADP+ oxidoreductase (decarboxylating) | NADPH + CO2 + 2-Oxoglutarate => NADP + 2 H+ + Oxalosuccinate | cytosol | 1.1.1.42 | - | -
rxn05939: 2-oxoglutarate synthase (rev) | CO2 + H+ + Succinyl-CoA + Reducedferredoxin <=> CoA + 2-Oxoglutarate + Oxidizedferredoxin | cytosol | 1.2.7.3 | - | -
rxn11732 | NADH + 2-Oxoglutarate + H+ => NAD + 2-Hydroxyglutarate | cytosol | 1.1.1.95 | - | -
rxn05759: Reduced ferredoxin:H+ oxidoreductase | 2 Oxidizedferredoxin + H2 => 2 H+ + 2 Reducedferredoxin | cytosol | 1.12.7.2 | - | -
rxn05902: Hydrogen-sulfide:ferredoxin oxidoreductase | 7 H+ + Sulfite + 3 Reducedferredoxin => 3 H2O + H2S + 3 Oxidizedferredoxin | cytosol | 1.8.7.1 | - | -
rxn05937: Ferredoxin:NADP+ oxidoreductase | NADP + H+ + Reducedferredoxin <=> NADPH + Oxidizedferredoxin | cytosol | 1.18.1.2 | - | -
rxn05940: 2-oxobutanoate:ferredoxin 2-oxidoreductase (CoA-propionylating) | CoA + 2-Oxobutyrate + Oxidizedferredoxin <=> CO2 + H+ + Propionyl-CoA + Reducedferredoxin | cytosol | 1.2.7.1, 1.2.7.2 | - | -
rxn11987: Hydrogen-sulfide:ferredoxin oxidoreductase | 3 H2O + Selenide + 6 Oxidizedferredoxin <=> 6 H+ + Selenite + 6 Reducedferredoxin | cytosol | 1.8.7.1 | - | -
rxn03371: AMP,sulfite:(acceptor) oxidoreductase | AMP + Cytochrome c3+ + Selenite => 2 H+ + Cytochrome c2+ + Adenylylselenate | cytosol | 1.8.99.2 | - | -
rxn13994: AMP,sulfite:(acceptor) oxidoreductase | 2 Cytochrome c2+ + Adenylylselenate => AMP + 2 Cytochrome c3+ + Selenite | cytosol | 1.8.99.2 | - | -
rxn03372: ATP:adenylylsulfate 3'-phosphotransferase | ATP + Adenylylselenate <=> ADP + H+ + 3'-Phosphoadenylylselenate | cytosol | 2.7.1.25 | - | -
rxn06200: Phosphoenolpyruvate:protein-L-histidine N-pros-phosphotransferase | Pyruvate + H+ + Protein N-pros-phosphohistidine => Phosphoenolpyruvate + Protein histidine | cytosol | 2.7.3.9 | - | -
rxn00411: CTP:pyruvate O2-phosphotransferase | Phosphoenolpyruvate + CDP => Pyruvate + CTP | cytosol | 2.7.1.40 | - | -
rxn10951: PDH2 | CoA + Pyruvate + FMN + H+ => CO2 + Acetyl-CoA + FMNH2 | cytosol | 1.2.7.1 | - | -
rxn03533: cob(II)yrinic acid-a,c-diamide:FMN oxidoreductase | FMN + 2 H+ + 2 Cob(II)yrinate diamide <=> FMNH2 + 2 Cob(I)yrinate diamide | cytosol | 1.16.8.1 | - | -
rxn11007: TMDSf | 5-10-Methylenetetrahydrofolate + dUMP + FMNH2 <=> FMN + Tetrahydrofolate + dTMP | cytosol | 2.1.1.45 | - | -
rxn00685: 5,6,7,8-Tetrahydrofolate:NAD+ oxidoreductase | NAD + Tetrahydrofolate => NADH + 3 H+ + Folate | cytosol | 1.5.1.3 | - | -
rxn00687: 5,6,7,8-Tetrahydrofolate:NADP+ oxidoreductase | NADP + Tetrahydrofolate => NADPH + 3 H+ + Folate | cytosol | 1.5.1.3 | - | -
rxn90004 | Pyruvate + dCTP <=> Phosphoenolpyruvate + dCDP | cytosol | 2.7.1.40 | - | -
rxn00460: UTP:pyruvate O2-phosphotransferase | UDP + Phosphoenolpyruvate => Pyruvate + UTP | cytosol | 2.7.1.40 | - | -
rxn90005 | Pyruvate + TTP <=> Phosphoenolpyruvate + dTDP | cytosol | 2.7.1.40 | - | -
rxn00517: ITP:pyruvate O2-phosphotransferase | Phosphoenolpyruvate + IDP => Pyruvate + ITP | cytosol | 2.7.1.40 | - | -
rxn00557: ITP:D-fructose-6-phosphate 1-phosphotransferase | ITP + D-fructose-6-phosphate => IDP + D-fructose-1,6-bisphosphate | cytosol | 2.7.1.11 | - | -
rxn08067: adentylate kinase (ITP) | AMP + ITP <=> ADP + IDP | cytosol | 2.7.4.3 | - | -
rxn01348: ITP:Sedoheptulose 7-phosphate 1-phosphotransferase | ITP + Sedoheptulose7-phosphate => IDP + Sedoheptulose 1,7-bisphosphate | cytosol | 2.7.1.11 | - | -
rxn00556: UTP:D-fructose-6-phosphate 1-phosphotransferase | UTP + D-fructose-6-phosphate => UDP + D-fructose-1,6-bisphosphate | cytosol | 2.7.1.11 | - | -
rxn01347: UTP:Sedoheptulose 7-phosphate 1-phosphotransferase | UTP + Sedoheptulose7-phosphate => UDP + Sedoheptulose 1,7-bisphosphate | cytosol | 2.7.1.11 | - | -
rxn09486: UDP-N-acetylglucosamine diphosphorylase | UTP + N-Acetyl-D-glucosamine1-phosphate <=> PPi + UDP-N-acetyl-D-galactosamine | cytosol | 2.7.7.23 | - | -
rxn09340: UDP-N-acetyl-D-galactosamine pyrophosphohydrolase (periplasm) | H2O + UDP-N-acetyl-D-galactosamine => UMP + N-Acetyl-D-galactosamine 1-phosphate | cytosol | 3.6.1.45 | - | -
rxn03902: UDPMurAc(oyl-L-Ala-D-gamma-Glu-L-Lys-D-Ala-D-Ala):undecaprenyl- | Undecaprenylphosphate + UDP-N-acetylmuramoyl-L-alanyl-D-glutamyl-L-lysyl-D-alanyl-D-alanine <=> UMP + N-acetylmuramoyl-L-alanyl-D-glutamyl-L-lysyl-D-alanyl-D-alanine-diphosphoundecaprenol | cytosol | 2.7.8.13 | - | -
rxn03405: UDP-N-acetylglucosamine-N-acetylmuramyl-(pentapeptide)pyrophosphoryl-undecaprenol N-acetylglucosamine transferase | UDP-N-acetylglucosamine + N-acetylmuramoyl-L-alanyl-D-glutamyl-L-lysyl-D-alanyl-D-alanine-diphosphoundecaprenol <=> UDP + Undecaprenyl-diphospho-N-acetylmuramoyl-(N-acetylglucosamine)-L-alanyl-D-glutamyl-L-lysyl-D-alanyl-D-alanine | cytosol | 2.4.1.227 | - | -
rxn03406: Undecaprenyl-diphospho-N-acetylmuramoyl-(N-acetylglucosamine)- | ATP + NH3 + Undecaprenyl-diphospho-N-acetylmuramoyl-(N-acetylglucosamine)-L-alanyl-D-glutamyl-L-lysyl-D-alanyl-D-alanine => ADP + Phosphate + H+ + Undecaprenyl-diphospho-N-acetylmuramoyl-(N-acetylglucosamine)-L-alanyl-D-glutaminyl-L-lysyl-D-alanyl-D-alanine | cytosol | 6.3.1.2 | - | -
rxn08035: N-acetyl-D-galactosamine 1-phosphatase (periplasm) | H2O + N-Acetyl-D-galactosamine 1-phosphate => Phosphate + H+ + N-Acetyl-D-chondrosamine | cytosol | 3.1.3.10 | - | -
rxn00554: CTP:D-fructose-6-phosphate 1-phosphotransferase | CTP + D-fructose-6-phosphate => CDP + D-fructose-1,6-bisphosphate | cytosol | 2.7.1.11 | - | -
rxn01346: CTP:Sedoheptulose 7-phosphate 1-phosphotransferase | CTP + Sedoheptulose7-phosphate => CDP + Sedoheptulose 1,7-bisphosphate | cytosol | 2.7.1.11 | - | -
rxn01892: CTP:N-acylneuraminate cytidylyltransferase | CTP + N-Acylneuraminate => PPi + CMP-N-acylneuraminate | cytosol | 2.7.7.43 | - | -
rxn08306: CDP-diacylglycerol synthetase (n-C12:0) | CTP + 1,2-didodecanoyl-sn-glycerol 3-phosphate <=> PPi + CDP-1,2-didodecanoylglycerol | cytosol | 2.7.7.41 | - | -
rxn09108: Phosphatidylglycerol synthase (n-C12:0) | Glycerol-3-phosphate + CDP-1,2-didodecanoylglycerol <=> CMP + Phosphatidylglycerophosphate didodecanoyl | cytosol | 2.7.8.5 | - | -
rxn09205: Phosphatidylserine syntase (n-C12:0) | L-Serine + CDP-1,2-didodecanoylglycerol => CMP + H+ + phosphatidylserine didodecanoyl | cytosol | 2.7.8.8 | - | -
rxn09197: Phosphatidylserine decarboxylase (n-C12:0) | 2 H+ + phosphatidylserine didodecanoyl <=> CO2 + phosphatidylethanolamine didodecanoyl | cytosol | 4.1.1.65 | - | -
rxn08307: CDP-diacylglycerol synthetase (n-C14:0) | CTP + 1,2-ditetradecanoyl-sn-glycerol 3-phosphate <=> PPi + CDP-1,2-ditetradecanoylglycerol | cytosol | 2.7.7.41 | - | -
rxn09109: Phosphatidylglycerol synthase (n-C14:0) | Glycerol-3-phosphate + CDP-1,2-ditetradecanoylglycerol <=> CMP + Phosphatidylglycerophosphate ditetradecanoyl | cytosol | 2.7.8.5 | - | -
rxn09206: Phosphatidylserine syntase (n-C14:0) | L-Serine + CDP-1,2-ditetradecanoylglycerol => CMP + H+ + phosphatidylserine ditetradecanoyl | cytosol | 2.7.8.8 | - | -
rxn09198: Phosphatidylserine decarboxylase (n-C14:0) | 2 H+ + phosphatidylserine ditetradecanoyl <=> CO2 + phosphatidylethanolamine ditetradecanoyl | cytosol | 4.1.1.65 | - | -
rxn08308: CDP-diacylglycerol synthetase (n-C14:1) | CTP + 1,2-ditetradec-7-enoyl-sn-glycerol 3-phosphate <=> PPi + CDP-1,2-ditetradec-7-enoylglycerol | cytosol | 2.7.7.41 | - | -
rxn09110: Phosphatidylglycerol synthase (n-C14:1) | Glycerol-3-phosphate + CDP-1,2-ditetradec-7-enoylglycerol <=> CMP + Phosphatidylglycerophosphate ditetradec-7-enoyl | cytosol | 2.7.8.5 | - | -
rxn09207: Phosphatidylserine syntase (n-C14:1) | L-Serine + CDP-1,2-ditetradec-7-enoylglycerol => CMP + H+ + phosphatidylserine ditetradec-7-enoyl | cytosol | 2.7.8.8 | - | -
rxn09199: Phosphatidylserine decarboxylase (n-C14:1) | 2 H+ + phosphatidylserine ditetradec-7-enoyl <=> CO2 + phosphatidylethanolamine ditetradec-7-enoyl | cytosol | 4.1.1.65 | - | -
rxn08309: CDP-diacylglycerol synthetase (n-C16:0) | CTP + 1,2-dihexadecanoyl-sn-glycerol 3-phosphate <=> PPi + CDP-1,2-dihexadecanoylglycerol | cytosol | 2.7.7.41 | - | -
rxn09111: Phosphatidylglycerol synthase (n-C16:0) | Glycerol-3-phosphate + CDP-1,2-dihexadecanoylglycerol => CMP + Phosphatidylglycerophosphate dihexadecanoyl | cytosol | 2.7.8.5 | - | -
rxn09208: Phosphatidylserine syntase (n-C16:0) | L-Serine + CDP-1,2-dihexadecanoylglycerol => CMP + H+ + phosphatidylserine dihexadecanoyl | cytosol | 2.7.8.8 | - | -
rxn09200: Phosphatidylserine decarboxylase (n-C16:0) | 2 H+ + phosphatidylserine dihexadecanoyl <=> CO2 + phosphatidylethanolamine dihexadecanoyl | cytosol | 4.1.1.65 | - | -
rxn08310: CDP-diacylglycerol synthetase (n-C16:1) | CTP + 1,2-dihexadec-9-enoyl-sn-glycerol 3-phosphate <=> PPi + CDP-1,2-dihexadec-9-enoylglycerol | cytosol | 2.7.7.41 | - | -
rxn09112: Phosphatidylglycerol synthase (n-C16:1) | Glycerol-3-phosphate + CDP-1,2-dihexadec-9-enoylglycerol <=> CMP + Phosphatidylglycerophosphate dihexadec-9-enoyl | cytosol | 2.7.8.5 | - | -
rxn09209: Phosphatidylserine syntase (n-C16:1) | L-Serine + CDP-1,2-dihexadec-9-enoylglycerol => CMP + H+ + phosphatidylserine dihexadec-9-enoyl | cytosol | 2.7.8.8 | - | -
rxn09201: Phosphatidylserine decarboxylase (n-C16:1) | 2 H+ + phosphatidylserine dihexadec-9-enoyl <=> CO2 + phosphatidylethanolamine dihexadec-9enoyl | cytosol | 4.1.1.65 | - | -
rxn08311: CDP-diacylglycerol synthetase (n-C18:0) | CTP + 1,2-dioctadecanoyl-sn-glycerol 3-phosphate <=> PPi + CDP-1,2-dioctadecanoylglycerol | cytosol | 2.7.7.41 | - | -
rxn09113: Phosphatidylglycerol synthase (n-C18:0) | Glycerol-3-phosphate + CDP-1,2-dioctadecanoylglycerol <=> CMP + Phosphatidylglycerophosphate dioctadecanoyl | cytosol | 2.7.8.5 | - | -
rxn09210: Phosphatidylserine syntase (n-C18:0) | L-Serine + CDP-1,2-dioctadecanoylglycerol => CMP + H+ + phosphatidylserine dioctadecanoyl | cytosol | 2.7.8.8 | - | -
rxn09202: Phosphatidylserine decarboxylase (n-C18:0) | 2 H+ + phosphatidylserine dioctadecanoyl <=> CO2 + phosphatidylethanolamine dioctadecanoyl | cytosol | 4.1.1.65 | - | -
rxn08312: CDP-diacylglycerol synthetase (n-C18:1) | CTP + 1,2-dioctadec-11-enoyl-sn-glycerol 3-phosphate <=> PPi + CDP-1,2-dioctadec-11-enoylglycerol | cytosol | 2.7.7.41 | - | -
rxn09114: Phosphatidylglycerol synthase (n-C18:1) | Glycerol-3-phosphate + CDP-1,2-dioctadec-11-enoylglycerol <=> CMP + Phosphatidylglycerophosphate dioctadec-11-enoyl | cytosol | 2.7.8.5 | - | -
rxn09211: Phosphatidylserine syntase (n-C18:1) | L-Serine + CDP-1,2-dioctadec-11-enoylglycerol => CMP + H+ + phosphatidylserine dioctadec-11-enoyl | cytosol | 2.7.8.8 | - | -
rxn09203: Phosphatidylserine decarboxylase (n-C18:1) | 2 H+ + phosphatidylserine dioctadec-11-enoyl <=> CO2 + phosphatidylethanolamine dioctadec-11-enoyl | cytosol | 4.1.1.65 | - | -
rxn09237: ribonucleoside-triphosphate reductase (CTP) (flavodoxin) | CTP + flavodoxin (reduced) <=> H2O + dCTP + flavodoxin (oxidized) | cytosol | - | - | -
rxn08519: flavodoxin reductase (NADPH) | NADPH + H+ + flavodoxin (oxidized) <=> NADP + flavodoxin (reduced) | cytosol | 1.18.1.2 | - | -
rxn09235: ribonucleoside-triphosphate reductase (ATP) (flavodoxin) | ATP + flavodoxin (reduced) <=> H2O + dATP + flavodoxin (oxidized) | cytosol | - | - | -
rxn90003 | H+ + dATP + 3-Phosphoglycerate <=> dADP + 1,3-Bisphospho-D-glycerate | cytosol | 2.7.2.3 | - | -
rxn01103: 3-Phospho-D-glyceroyl phosphate phosphohydrolase | H2O + 1,3-Bisphospho-D-glycerate => Phosphate + 2 H+ + 3-Phosphoglycerate | cytosol | 3.6.1.7 | - | -
rxn90002 | H+ + 3-Phosphoglycerate + dGTP <=> 1,3-Bisphospho-D-glycerate + dGDP | cytosol | 2.7.2.3 | - | -
rxn09616: mevalonate kinase (ctp) | CTP + Mevalonic acid => CDP + 5-phosphomevalonate | cytosol | 2.7.1.36 | - | -
rxn10003: phosphopantothenate-cysteine ligase | CTP + L-Cysteine + 4-phosphopantothenate => Phosphate + H+ + CDP + (R)-4'-Phosphopantothenoyl-L-cysteine | cytosol | 6.3.2.5 | - | -
rxn10220: isoheptadecanoyl-phosphatidate cytidylyltransferase | CTP + 1,2-diisoheptadecanoyl-sn-glycerol 3-phosphate <=> PPi + CDP-1,2-diisoheptadecanoylglycerol | cytosol | 2.7.7.41 | - | -
rxn10226: isoheptadecanoyl-CDPdiacylglycerol-serine O-phosphatidyltransferase | L-Serine + CDP-1,2-diisoheptadecanoylglycerol => CMP + H+ + Diisoheptadecanoylphosphatidylserine | cytosol | 2.7.8.8 | - | -
rxn10259: isoheptadecanoyl-CDPdiacylglycerol:sn-glycerol-3-phosphate 3-phosphatidyltransferase | Glycerol-3-phosphate + CDP-1,2-diisoheptadecanoylglycerol => CMP + Diisoheptadecanoylphosphatidylglycerophosphate | cytosol | 2.7.8.5 | - | -
rxn10221: anteisoheptadecanoyl-phosphatidate cytidylyltransferase | CTP + 1,2-dianteisoheptadecanoyl-sn-glycerol 3-phosphate <=> PPi + CDP-1,2-dianteisoheptadecanoylglycerol | cytosol | 2.7.7.41 | - | -
rxn10227: anteisoheptadecanoyl-CDPdiacylglycerol-serine O-phosphatidyltransferase | L-Serine + CDP-1,2-dianteisoheptadecanoylglycerol => CMP + H+ + Dianteisoheptadecanoylphosphatidylserine | cytosol | 2.7.8.8 | - | -
rxn10260: anteisoheptadecanoyl-CDPdiacylglycerol:sn-glycerol-3-phosphate 3-phosphatidyltransferase | Glycerol-3-phosphate + CDP-1,2-dianteisoheptadecanoylglycerol => CMP + Dianteisoheptadecanoylphosphatidylglycerophosphate | cytosol | 2.7.8.5 | - | -
rxn10222: isotetradecanoyl-phosphatidate cytidylyltransferase | CTP + 1,2-diisotetradecanoyl-sn-glycerol 3-phosphate <=> PPi + CDP-1,2-diisotetradecanoylglycerol | cytosol | 2.7.7.41 | - | -
rxn10228: isotetradecanoyl-CDPdiacylglycerol-serine O-phosphatidyltransferase | L-Serine + CDP-1,2-diisotetradecanoylglycerol => CMP + H+ + Diisotetradecanoylphosphatidylserine | cytosol | 2.7.8.8 | - | -
rxn10261: isotetradecanoyl-CDPdiacylglycerol:sn-glycerol-3-phosphate 3-phosphatidyltransferase | Glycerol-3-phosphate + CDP-1,2-diisotetradecanoylglycerol => CMP + Diisotetradecanoylphosphatidylglycerophosphate | cytosol | 2.7.8.5 | - | -
rxn10223: isopentadecanoyl-phosphatidate cytidylyltransferase | CTP + 1,2-diisopentadecanoyl-sn-glycerol 3-phosphate <=> PPi + CDP-1,2-diisopentadecanoylglycerol | cytosol | 2.7.7.41 | - | -
rxn10229: isopentadecanoyl-CDPdiacylglycerol-serine O-phosphatidyltransferase | L-Serine + CDP-1,2-diisopentadecanoylglycerol => CMP + H+ + Diisopentadecanoylphosphatidylserine | cytosol | 2.7.8.8 | - | -
rxn10262: isopentadecanoyl-CDPdiacylglycerol:sn-glycerol-3-phosphate 3-phosphatidyltransferase | Glycerol-3-phosphate + CDP-1,2-diisopentadecanoylglycerol => CMP + Diisopentadecanoylphosphatidylglycerophosphate | cytosol | 2.7.8.5 | - | -
rxn10224: anteisopentadecanoyl-phosphatidate cytidylyltransferase | CTP + 1,2-dianteisopentadecanoyl-sn-glycerol 3-phosphate <=> PPi + CDP-1,2-dianteisopentadecanoylglycerol | cytosol | 2.7.7.41 | - | -
rxn10230: anteisopentadecanoyl-CDPdiacylglycerol-serine O-phosphatidyltransferase | L-Serine + CDP-1,2-dianteisopentadecanoylglycerol => CMP + H+ + Dianteisopentadecanoylphosphatidylserine | cytosol | 2.7.8.8 | - | -
rxn10263: anteisopentadecanoyl-CDPdiacylglycerol:sn-glycerol-3-phosphate 3-phosphatidyltransferase | Glycerol-3-phosphate + CDP-1,2-dianteisopentadecanoylglycerol => CMP + Dianteisopentadecanoylphosphatidylglycerophosphate | cytosol | 2.7.8.5 | - | -
rxn10225: isohexadecanoyl-phosphatidate cytidylyltransferase | CTP + 1,2-diisohexadecanoyl-sn-glycerol 3-phosphate <=> PPi + CDP-1,2-diisohexadecanoylglycerol | cytosol | 2.7.7.41 | - | -
rxn10231: isohexadecanoyl-CDPdiacylglycerol-serine O-phosphatidyltransferase | L-Serine + CDP-1,2-diisohexadecanoylglycerol => CMP + H+ + Diisohexadecanoylphosphatidylserine | cytosol | 2.7.8.8 | - | -
rxn10264: isohexadecanoyl-CDPdiacylglycerol:sn-glycerol-3-phosphate 3-phosphatidyltransferase | Glycerol-3-phosphate + CDP-1,2-diisohexadecanoylglycerol => CMP + Diisohexadecanoylphosphatidylglycerophosphate | cytosol | 2.7.8.5 | - | -
rxn03194: (S)-2-Aceto-2-hydroxybutanoate pyruvate-lyase (carboxylating) | 2-Oxobutyrate + 2-Hydroxyethyl-ThPP => TPP + 2-Aceto-2-hydroxybutanoate | cytosol | 2.2.1.6 | - | -
rxn04676: D-xylulose-5-phosphate:thiamin diphosphate | TPP + D-Xylulose5-phosphate <=> Glyceraldehyde3-phosphate + 2-(1,2-Dihydroxyethyl)-TPP | cytosol | 2.2.1.1, 2.2.1.3 | - | -
rxn04678: D-Sedoheptulose-7-phosphate:thiamin diphosphate | TPP + Sedoheptulose7-phosphate <=> ribose-5-phosphate + 2-(1,2-Dihydroxyethyl)-TPP | cytosol | 2.2.1.1 | - | -
rxn09632: thiamin diphosphatase, extracellular | 2 H2O + TPP => 2 Phosphate + 2 H+ + Thiamin | cytosol | 3.1.3.2 | - | -
rxn00264: (S)-Malate:oxygen oxidoreductase | O2 + L-Malate => H2O2 + Oxaloacetate | cytosol | 1.1.3.3 | - | -
rxn00547: ATP:D-fructose 6-phosphotransferase | ATP + D-Fructose => ADP + D-fructose-6-phosphate | cytosol | 2.7.1.1, 2.7.1.4 | - | -
rxn00551: Pyrophosphate:D-fructose-6-phosphate 1-phosphotransferase | PPi + D-fructose-6-phosphate => Phosphate + H+ + D-fructose-1,6-bisphosphate | cytosol | 2.7.1.90 | - | -
rxn00558: D-Glucose-6-phosphate ketol-isomerase | D-glucose-6-phosphate <=> D-fructose-6-phosphate | cytosol | 5.3.1.9 | - | -
rxn00585: trans-1,2-dihydrobenzene-1,2-diol:NADP+ oxidoreductase | NADP + trans-1,2-Dihydrobenzene-1,2-diol => NADPH + H+ + Catechol | cytosol | 1.3.1.20 | - | -
rxn00622: Glycerophosphodiester glycerophosphohydrolase | H2O + Glycerophosphodiester => Alcohol + Glycerol-3-phosphate | cytosol | 3.1.4.46 | - | -
rxn12013: thiol-containing-reductant:hydroperoxide oxidoreductase | H2O + Alcohol + R-S-S-R => 2 RSH + ROOH | cytosol | 1.11.1.15 | - | -
rxn07199: thiol-containing-reductant:hydroperoxide oxidoreductase | 2 RSH + ROOH <=> H2O + ROH + R-S-S-R | cytosol | 1.11.1.15 | - | -
rxn05269: G3POA_BS | Glycerol-3-phosphate + 0.1 Palmitoyl-CoA + 0.03 strcoa + 0.03 Myristoyl-CoA + 0.07 fa11coa + 0.17 fa12coa + 0.01 fa1coa + 0.2 fa3coa + 0.34 fa4coa + 0.05 fa6coa <=> CoA + 0.01 1ag3p_BS | cytosol | 2.3.1.15 | - | -
rxn10410: glycerol-3-phosphate O-acyltransferase | Glycerol-3-phosphate + 0.1 Palmitoyl-CoA + 0.03 strcoa + 0.03 Myristoyl-CoA + 0.07 Iso-C17:0 CoA + 0.17 Anteiso-C17:0 CoA + 0.01 Iso-C14:0 CoA + 0.2 Iso-C15:0 CoA + 0.34 Anteiso-C15:0 CoA + 0.05 Iso-C16:0 CoA <=> CoA + 0.01 1ag3p_BS | cytosol | 2.3.1.15 | - | -
rxn08546: glycerol-3-phosphate acyltransferase (C12:0) | Glycerol-3-phosphate + Dodecanoyl-ACP => ACP + 1-dodecanoyl-sn-glycerol 3-phosphate | cytosol | 2.3.1.15 | - | -
rxn05457: tetradecanoyl-ACP:[acyl-carrier-protein] transferase | CoA + Myristoyl-ACP <=> Myristoyl-CoA + ACP | cytosol | 2.3.1.1 | - | -
rxn10203: myristoyl-glycerol-3-phosphate O-acyltransferase | Glycerol-3-phosphate + Myristoyl-CoA => CoA + 1-tetradecanoyl-sn-glycerol 3-phosphate | cytosol | 2.3.1.15 | - | -
rxn08084: 1-tetradecanoyl-sn-glycerol 3-phosphate O-acyltransferase (n-C14:0) | Myristoyl-ACP + 1-tetradecanoyl-sn-glycerol 3-phosphate => ACP + 1,2-ditetradecanoyl-sn-glycerol 3-phosphate | cytosol | 2.3.1.51 | - | -
rxn08085: 1-tetradec-7-enoyl-sn-glycerol 3-phosphate O-acyltransferase (n-C14:1) | Tetradecenoyl-ACP + 1-tetradec-7-enoyl-sn-glycerol 3-phosphate <=> ACP + 1,2-ditetradec-7-enoyl-sn-glycerol 3-phosphate | cytosol | 2.3.1.51 | - | -
rxn08089: 1-octadec-7-enoyl-sn-glycerol 3-phosphate O-acyltransferase (n-C18:1) | Octadecenoyl-ACP + 1-octadec-11-enoyl-sn-glycerol 3-phosphate <=> ACP + 1,2-dioctadec-11-enoyl-sn-glycerol 3-phosphate | cytosol | 2.3.1.51 | - | -